EMBL GEMs Acinetobacter beijerinckii CIP 110307: Nucleotides and nucleic acids
Organism: Acinetobacter beijerinckii CIP 110307
3 reactions and 1 gene.
The model file names no subsystems; reactions are grouped by the subsystem or pathway that their identifiers have in BiGG, VMH, KEGG or MetaCyc, so a group may be only a fragment of its pathway.

1. Deoxycytidine kinase, EC 2.7.1.145, 2.7.1.213, 2.7.1.74
   ATP + Deoxycytidine -> ADP + DCMP + H+  (cytosol)

2. Deoxyinosine kinase
   ATP + Deoxyinosine -> ADP + DIMP  (cytosol)

3. Uricase, EC 1.7.3.3
   2 H2O + O2 + Urate -> Allantoin + CO2 + Hydrogen peroxide  (cytosol)
   Genes: uraH [WP_005062240_1]